N(7)-methylguanine-tRNA biosynthesis in Sphingobium scionense

Class: tRNA modification. Proteins placed by automatic annotation (unreviewed entries).

Member: tRNA (guanine(46)-N(7))-methyltransferase (EC 2.1.1.33). Genes: trmB (GGQ90_000589, A0A7W6PU86)
  guanosine(46) in tRNA + S-adenosyl-L-methionine = N(7)-methylguanosine(46) in tRNA + S-adenosyl-L-homocysteine [RHEA:42708]
